A KEGG organism pathway
Organism: Halomonas profundus (Prokaryotes > Bacteria > other Gammaproteobacteria > Halomonas)
Genes are placed on KEGG's reference pathway by orthology. The organism may not use every step.

[Reaction sequence 1]
(1) L-Leucine <=> 4-Methyl-2-oxopentanoate. L-Leucine + 2-Oxoglutarate <=> 4-Methyl-2-oxopentanoate + L-Glutamate (R01090, EC 2.6.1.42). Catalysed by branched-chain amino acid aminotransferase: LMS44_01840, LMS44_02610, LMS44_03195.
(2) 4-Methyl-2-oxopentanoate + Enzyme N6-(lipoyl)lysine => [Dihydrolipoyllysine-residue (2-methylpropanoyl)transferase] S-(3-methylbutanoyl)dihydrolipoyllysine. 4-Methyl-2-oxopentanoate + Thiamin diphosphate <=> 3-Methyl-1-hydroxybutyl-ThPP + CO2 (R07601, EC 1.2.4.4). Catalysed by 2-oxoisovalerate dehydrogenase E1 component subunit alpha: LMS44_12005; 2-oxoisovalerate dehydrogenase E1 component subunit beta: LMS44_12000. Then: 3-Methyl-1-hydroxybutyl-ThPP + Enzyme N6-(lipoyl)lysine <=> [Dihydrolipoyllysine-residue (2-methylpropanoyl)transferase] S-(3-methylbutanoyl)dihydrolipoyllysine + Thiamin diphosphate (R07602, EC 1.2.4.4). Catalysed by 2-oxoisovalerate dehydrogenase E1 component subunit alpha: LMS44_12005; 2-oxoisovalerate dehydrogenase E1 component subunit beta: LMS44_12000.
(3) [Dihydrolipoyllysine-residue (2-methylpropanoyl)transferase] S-(3-methylbutanoyl)dihydrolipoyllysine => 3-Methylbutanoyl-CoA + Enzyme N6-(dihydrolipoyl)lysine. 3-Methylbutanoyl-CoA + Enzyme N6-(dihydrolipoyl)lysine <=> CoA + [Dihydrolipoyllysine-residue (2-methylpropanoyl)transferase] S-(3-methylbutanoyl)dihydrolipoyllysine (R04097, EC 2.3.1.168). Catalysed by 2-oxoisovalerate dehydrogenase E2 component (dihydrolipoyl transacylase): LMS44_11995.
(4) Enzyme N6-(dihydrolipoyl)lysine => Enzyme N6-(lipoyl)lysine. Enzyme N6-(dihydrolipoyl)lysine + NAD+ <=> Enzyme N6-(lipoyl)lysine + NADH + H+ (R07618, EC 1.8.1.4). Catalysed by dihydrolipoyl dehydrogenase: lpdA (LMS44_06390).
(5) From the product of step 3: 3-Methylbutanoyl-CoA => 3-Methylcrotonyl-CoA. 3-Methylbutanoyl-CoA + FAD <=> 3-Methylcrotonyl-CoA + FADH2 (R04095, EC 1.3.8.4). Catalysed by isovaleryl-CoA dehydrogenase: LMS44_09335.
(6) 3-Methylcrotonyl-CoA => 3-Methylglutaconyl-CoA. ATP + 3-Methylcrotonyl-CoA + HCO3- <=> ADP + Orthophosphate + 3-Methylglutaconyl-CoA (R04138, EC 6.4.1.4). Catalysed by 3-methylcrotonyl-CoA carboxylase alpha subunit: LMS44_09320; 3-methylcrotonyl-CoA carboxylase beta subunit: LMS44_09330.
(7) 3-Methylglutaconyl-CoA <=> (S)-3-Hydroxy-3-methylglutaryl-CoA. (S)-3-Hydroxy-3-methylglutaryl-CoA <=> 3-Methylglutaconyl-CoA + H2O (R02085, EC 4.2.1.18). Catalysed by methylglutaconyl-CoA hydratase: LMS44_09325.
(8) (S)-3-Hydroxy-3-methylglutaryl-CoA => Acetoacetate. (S)-3-Hydroxy-3-methylglutaryl-CoA <=> Acetyl-CoA + Acetoacetate (R01360, EC 4.1.3.4). Catalysed by hydroxymethylglutaryl-CoA lyase: LMS44_09315, LMS44_19320.

[Further reactions]
3-Methyl-2-oxobutanoic acid + Thiamin diphosphate => 2-Methyl-1-hydroxypropyl-ThPP. 3-Methyl-2-oxobutanoic acid + Thiamin diphosphate <=> 2-Methyl-1-hydroxypropyl-ThPP + CO2 (R07599, EC 1.2.4.4). Catalysed by 2-oxoisovalerate dehydrogenase E1 component subunit alpha: LMS44_12005; 2-oxoisovalerate dehydrogenase E1 component subunit beta: LMS44_12000.
2-Methyl-1-hydroxypropyl-ThPP + Enzyme N6-(lipoyl)lysine <=> [Dihydrolipoyllysine-residue (2-methylpropanoyl)transferase] S-(2-methylpropanoyl)dihydrolipoyllysine + Thiamin diphosphate (R07600, EC 1.2.4.4). Catalysed by 2-oxoisovalerate dehydrogenase E1 component subunit alpha: LMS44_12005; 2-oxoisovalerate dehydrogenase E1 component subunit beta: LMS44_12000.
(S)-3-Methyl-2-oxopentanoic acid + Thiamin diphosphate => 2-Methyl-1-hydroxybutyl-ThPP. (S)-3-Methyl-2-oxopentanoic acid + Thiamin diphosphate <=> 2-Methyl-1-hydroxybutyl-ThPP + CO2 (R07603, EC 1.2.4.4). Catalysed by 2-oxoisovalerate dehydrogenase E1 component subunit alpha: LMS44_12005; 2-oxoisovalerate dehydrogenase E1 component subunit beta: LMS44_12000.
Enzyme N6-(lipoyl)lysine + 2-Methyl-1-hydroxybutyl-ThPP => [Dihydrolipoyllysine-residue (2-methylpropanoyl)transferase] S-(2-methylbutanoyl)dihydrolipoyllysine + Thiamin diphosphate. 2-Methyl-1-hydroxybutyl-ThPP + Enzyme N6-(lipoyl)lysine <=> [Dihydrolipoyllysine-residue (2-methylpropanoyl)transferase] S-(2-methylbutanoyl)dihydrolipoyllysine + Thiamin diphosphate (R07604, EC 1.2.4.4). Catalysed by 2-oxoisovalerate dehydrogenase E1 component subunit alpha: LMS44_12005; 2-oxoisovalerate dehydrogenase E1 component subunit beta: LMS44_12000.
[Dihydrolipoyllysine-residue (2-methylpropanoyl)transferase] S-(2-methylbutanoyl)dihydrolipoyllysine => (S)-2-Methylbutanoyl-CoA + Enzyme N6-(dihydrolipoyl)lysine. (S)-2-Methylbutanoyl-CoA + Enzyme N6-(dihydrolipoyl)lysine <=> CoA + [Dihydrolipoyllysine-residue (2-methylpropanoyl)transferase] S-(2-methylbutanoyl)dihydrolipoyllysine (R03174, EC 2.3.1.168). Catalysed by 2-oxoisovalerate dehydrogenase E2 component (dihydrolipoyl transacylase): LMS44_11995.
2-Methylbut-2-enoyl-CoA => (2S,3S)-3-Hydroxy-2-methylbutanoyl-CoA. (2S,3S)-3-Hydroxy-2-methylbutanoyl-CoA <=> 2-Methylbut-2-enoyl-CoA + H2O (R04204, EC 4.2.1.17). Catalysed by 3-hydroxyacyl-CoA dehydrogenase / enoyl-CoA hydratase / 3-hydroxybutyryl-CoA epimerase / enoyl-CoA isomerase: fadB (LMS44_14045).
(2S,3S)-3-Hydroxy-2-methylbutanoyl-CoA <=> 2-Methylacetoacetyl-CoA. (2S,3S)-3-Hydroxy-2-methylbutanoyl-CoA + NAD+ <=> 2-Methylacetoacetyl-CoA + NADH + H+ (R04203, EC 1.1.1.35). Catalysed by 3-hydroxyacyl-CoA dehydrogenase / enoyl-CoA hydratase / 3-hydroxybutyryl-CoA epimerase / enoyl-CoA isomerase: fadB.
2-Methylacetoacetyl-CoA => Propanoyl-CoA + Acetyl-CoA. Propanoyl-CoA + Acetyl-CoA <=> CoA + 2-Methylacetoacetyl-CoA (R00927, EC 2.3.1.16). Catalysed by acetyl-CoA acyltransferase: fadA (LMS44_14040).
Acetyl-CoA <=> Acetoacetyl-CoA. 2 Acetyl-CoA <=> CoA + Acetoacetyl-CoA (R00238, EC 2.3.1.16, 2.3.1.9). Catalysed by acetyl-CoA C-acetyltransferase: LMS44_01860, LMS44_10410, bktB (LMS44_14085), LMS44_14185, LMS44_23195; acetyl-CoA acyltransferase: fadA.
[Dihydrolipoyllysine-residue (2-methylpropanoyl)transferase] S-(2-methylpropanoyl)dihydrolipoyllysine => 2-Methylpropanoyl-CoA + Enzyme N6-(dihydrolipoyl)lysine. 2-Methylpropanoyl-CoA + Enzyme N6-(dihydrolipoyl)lysine <=> CoA + [Dihydrolipoyllysine-residue (2-methylpropanoyl)transferase] S-(2-methylpropanoyl)dihydrolipoyllysine (R02662, EC 2.3.1.168). Catalysed by 2-oxoisovalerate dehydrogenase E2 component (dihydrolipoyl transacylase): LMS44_11995.
2-Methylprop-2-enoyl-CoA => (S)-3-Hydroxyisobutyryl-CoA. 2-Methylprop-2-enoyl-CoA + H2O <=> (S)-3-Hydroxyisobutyryl-CoA (R04224, EC 4.2.1.17). Catalysed by 3-hydroxyacyl-CoA dehydrogenase / enoyl-CoA hydratase / 3-hydroxybutyryl-CoA epimerase / enoyl-CoA isomerase: fadB.
(S)-3-Hydroxyisobutyrate <=> (S)-Methylmalonate semialdehyde. (S)-3-Hydroxyisobutyrate + NAD+ <=> (S)-Methylmalonate semialdehyde + NADH + H+ (R05066, EC 1.1.1.31). Catalysed by 3-hydroxyisobutyrate dehydrogenase: mmsB (LMS44_09380), LMS44_21355, LMS44_23520.
(S)-Methylmalonate semialdehyde => Methylmalonate. (S)-Methylmalonate semialdehyde + NAD+ + H2O <=> Methylmalonate + NADH + H+ (R03869, EC 1.2.1.3). Catalysed by aldehyde dehydrogenase (NAD+): LMS44_20275, LMS44_23515.
Methylmalonate => (R)-Methylmalonyl-CoA. Methylmalonate + CoA + ATP <=> (R)-Methylmalonyl-CoA + AMP + Diphosphate (R03383, EC 6.2.1.-). Catalysed by malonyl-CoA/methylmalonyl-CoA synthetase: LMS44_19515.
3-Methylcrotonyl-CoA <=> 3-Hydroxyisovaleryl-CoA. 3-Hydroxyisovaleryl-CoA <=> 3-Methylcrotonyl-CoA + H2O (R04137, EC 4.2.1.17). Catalysed by 3-hydroxyacyl-CoA dehydrogenase / enoyl-CoA hydratase / 3-hydroxybutyryl-CoA epimerase / enoyl-CoA isomerase: fadB.
Acetoacetate <=> Acetoacetyl-CoA. Succinyl-CoA + Acetoacetate <=> Succinate + Acetoacetyl-CoA (R00410, EC 2.8.3.5). Catalysed by 3-oxoacid CoA-transferase subunit A: LMS44_11040; 3-oxoacid CoA-transferase subunit B: LMS44_11045.
L-Valine <=> 3-Methyl-2-oxobutanoic acid. L-Valine + 2-Oxoglutarate <=> 3-Methyl-2-oxobutanoic acid + L-Glutamate (R01214, EC 2.6.1.42). Catalysed by branched-chain amino acid aminotransferase: LMS44_01840, LMS44_02610, LMS44_03195.
2-Methyl-3-oxopropanoate => Propanoyl-CoA. 2-Methyl-3-oxopropanoate + CoA + NAD+ <=> Propanoyl-CoA + CO2 + NADH + H+ (R00922, EC 1.2.1.27). Catalysed by malonate-semialdehyde dehydrogenase (acetylating) / methylmalonate-semialdehyde dehydrogenase: LMS44_15890, LMS44_16330, LMS44_19910, LMS44_20485.
L-Isoleucine <=> (S)-3-Methyl-2-oxopentanoic acid. L-Isoleucine + 2-Oxoglutarate <=> (S)-3-Methyl-2-oxopentanoic acid + L-Glutamate (R02199, EC 2.6.1.42). Catalysed by branched-chain amino acid aminotransferase: LMS44_01840, LMS44_02610, LMS44_03195.
L-3-Aminoisobutanoate <=> (S)-Methylmalonate semialdehyde. L-Alanine + (S)-Methylmalonate semialdehyde <=> Pyruvate + L-3-Aminoisobutanoate (R04187, EC 2.6.1.18). Catalysed by beta-alanine--pyruvate transaminase: LMS44_19915.
L-3-Aminoisobutanoate <=> (S)-Methylmalonate semialdehyde. L-3-Aminoisobutanoate + 2-Oxoglutarate <=> (S)-Methylmalonate semialdehyde + L-Glutamate (R04188, EC 2.6.1.22). Catalysed by 4-aminobutyrate aminotransferase / (S)-3-amino-2-methylpropionate transaminase / 5-aminovalerate transaminase: gabT (LMS44_03395), gabT (LMS44_20035).

This pathway is Valine, leucine and isoleucine degradation - Halomonas profundus.
KEGG pathway hpro00280
Class: Metabolism > Amino acid metabolism

[Modules complete in this genome]
Leucine degradation, leucine => acetoacetate + acetyl-CoA (M00036)
